Pentose and glucuronate interconversions in unclassified Sutterellaceae (metagenomic species pangenome msp_0954)
Subsystem of Gut microbiome atlas model msp_0954, a genome-scale metabolic model of unclassified Sutterellaceae (metagenomic species pangenome msp_0954). It holds 4 reactions.
The model file names no subsystems; reactions are grouped by the subsystem or pathway that their identifiers have in BiGG, VMH, KEGG or MetaCyc, so a group may be only a fragment of its pathway.

1. 2,5-dioxopentanoate:NADP+ 5-oxidoreductase (rxn00196), EC 1.2.1.26
   H2O + NADP + 2,5-Dioxopentanoate => NADPH + 2-Oxoglutarate + 2 H+  (cytosol)

2. UTP:alpha-D-glucose-1-phosphate uridylyltransferase (rxn00213), EC 2.7.7.9
   UTP + Glucose-1-phosphate <=> PPi + UDP-glucose  (cytosol)

3. D-Altronate hydro-lyase (rxn01122), EC 4.2.1.7
   D-Altronate => H2O + 2-keto-3-deoxygluconate  (cytosol)

4. ATP:D-xylulose 5-phosphotransferase (rxn01199), EC 2.7.1.17
   ATP + D-Lyxulose => ADP + D-Xylulose5-phosphate  (cytosol)